Thiamine diphosphate biosynthesis in Aquipseudomonas ullengensis

Class: Cofactor biosynthesis. Proteins placed by automatic annotation (unreviewed entries).

Sub-pathway: thiamine phosphate from 4-amino-2-methyl-5-diphosphomethylpyrimidine and 4-methyl-5-(2-phosphoethyl)-thiazole
Step 1 of 1: thiamine phosphate synthase (EC 2.5.1.3). Genes: thiE (H3H51_01345, A0A7W4LIE0)
  4-methyl-5-(2-phosphooxyethyl)-thiazole + 4-amino-2-methyl-5-(diphosphooxymethyl)pyrimidine + H(+) = thiamine phosphate + diphosphate [RHEA:22328]
  2-[(2R,5Z)-2-carboxy-4-methylthiazol-5(2H)-ylidene]ethyl phosphate + 4-amino-2-methyl-5-(diphosphooxymethyl)pyrimidine + 2 H(+) = thiamine phosphate + CO2 + diphosphate [RHEA:47844]
  2-(2-carboxy-4-methylthiazol-5-yl)ethyl phosphate + 4-amino-2-methyl-5-(diphosphooxymethyl)pyrimidine + 2 H(+) = thiamine phosphate + CO2 + diphosphate [RHEA:47848]

Sub-pathway: thiamine diphosphate from thiamine phosphate
Step 1 of 1: thiamine-phosphate kinase (EC 2.7.4.16). Genes: thiL (H3H51_09775, A0A7W4LLF0)
  thiamine phosphate + ATP = thiamine diphosphate + ADP [RHEA:15913]

Not placed at a step:
Member: tRNA uracil 4-sulfurtransferase (EC 2.8.1.4). Genes: thiI (H3H51_17310, A0A7W4QBS7)
  [ThiI sulfur-carrier protein]-S-sulfanyl-L-cysteine + a uridine in tRNA + 2 reduced [2Fe-2S]-[ferredoxin] + ATP + H(+) = [ThiI sulfur-carrier protein]-L-cysteine + a 4-thiouridine in tRNA + 2 oxidized [2Fe-2S]-[ferredoxin] + AMP + diphosphate [RHEA:24176]
  [ThiS sulfur-carrier protein]-C-terminal Gly-Gly-AMP + S-sulfanyl-L-cysteinyl-[cysteine desulfurase] + AH2 = [ThiS sulfur-carrier protein]-C-terminal-Gly-aminoethanethioate + L-cysteinyl-[cysteine desulfurase] + A + AMP + 2 H(+) [RHEA:43340]
Member: phosphomethylpyrimidine synthase (EC 4.1.99.17). Genes: thiC (H3H51_09900, A0A7W4QAD1)
  5-amino-1-(5-phospho-beta-D-ribosyl)imidazole + S-adenosyl-L-methionine = 4-amino-2-methyl-5-(phosphooxymethyl)pyrimidine + CO + 5'-deoxyadenosine + formate + L-methionine + 3 H(+) [RHEA:24840]
Member: thiazole synthase (EC 2.8.1.10). Genes: thiG (H3H51_17810, A0A7W4LPF6)
  [ThiS sulfur-carrier protein]-C-terminal-Gly-aminoethanethioate + 2-iminoacetate + 1-deoxy-D-xylulose 5-phosphate = [ThiS sulfur-carrier protein]-C-terminal Gly-Gly + 2-[(2R,5Z)-2-carboxy-4-methylthiazol-5(2H)-ylidene]ethyl phosphate + 2 H2O + H(+) [RHEA:26297]
Other members. Genes: H3H51_01340 (A0A7W4LI92), thiO (H3H51_10310, A0A7W4LLW9)
